Pathway: Phenazine biosynthesis - Acidisarcina polymorpha
KEGG pathway abas00405
Organism: Acidisarcina polymorpha (Prokaryotes > Bacteria > Acidobacteriota > Acidisarcina)
Derived from the reference map by orthology, which does not show that the pathway is active here.
Class: Metabolism > Biosynthesis of other secondary metabolites

Reactions:
* (5S,6S)-6-Amino-5-hydroxycyclohexa-1,3-diene-1-carboxylate <=> (1R,6S)-6-Amino-5-oxocyclohex-2-ene-1-carboxylate (R09707, EC 5.3.3.17). Catalysed by trans-2,3-dihydro-3-hydroxyanthranilate isomerase: ACPOL_0981.
* Chorismate => Anthranilate. Chorismate + L-Glutamine <=> Anthranilate + Pyruvate + L-Glutamate (R00986, EC 4.1.3.27). Catalysed by anthranilate synthase component I: ACPOL_5262.
